Pathway: ATP-dependent chromatin remodeling - Eremothecium cymbalariae
KEGG pathway erc03082
Organism: Eremothecium cymbalariae (Eukaryotes > Fungi > Ascomycetes > Saccharomycetes)
Genes are placed on KEGG's reference pathway by orthology. The organism may not use every step.
Only part of this genome's gene assignments is listed here.
Class: Genetic Information Processing > Chromosome

[Genes]
* Ecym_4295: hypothetical protein [K02326; EC 2.7.7.7]
* Ecym_8319: transcription initiation factor TFIID/TFIIF subunit [K03140]
* Ecym_4172: hypothetical protein [K04499; EC 5.6.2.4]
* Ecym_2010: Hypothetical protein [K06067; EC 3.5.1.98]
* Ecym_1325: transformation/transcription domain-associated protein [K08874]
* Ecym_2400: Hypothetical protein [K11304; EC 2.3.1.48]
* Ecym_1464: enhancer of polycomb-like protein [K11322]
* Ecym_1441: DNA methyltransferase 1-associated protein 1 [K11324]
* Ecym_2154: Hypothetical protein [K11338; EC 5.6.2.3]
* Ecym_8391: Hypothetical protein [K11339]
* Ecym_5416: YEATS domain-containing protein 4 [K11341]
* Ecym_4658: chromatin modification-related protein EAF6 [K11344]
* Ecym_6330: actin-related protein 4 [K11400]
* Ecym_7265: SWI/SNF-related matrix-associated actin-dependent regulator of chromatin subfamily B member 1 [K11648]
* Ecym_4312: actin-related protein 6 [K11662]
* Ecym_5462: zinc finger HIT domain-containing protein 1 [K11663]
* Ecym_2789: vacuolar protein sorting-associated protein 72 [K11664]
* Ecym_3355: chromatin-remodeling ATPase INO80 [K11665; EC 5.6.2.-]
* Ecym_3564: INO80 complex subunit C [K11667]
* Ecym_3285: actin-related protein 5 [K11672]
* Ecym_2311: actin-related protein 8 [K11673]
* Ecym_6461: Ino eighty subunit 2 [K11676]
* Ecym_1458: Ino eighty subunit 3 [K11677]
* Ecym_5292: non-histone protein 10 [K11680]
